Nucleocytoplasmic transport - Anopheles stephensi (Asian malaria mosquito)
KEGG pathway aste03013
Organism: Anopheles stephensi (Asian malaria mosquito) (Eukaryotes > Animals > Insects > Diptera)
Derived from the reference map by orthology, which does not show that the pathway is active here.
Class: Genetic Information Processing > Translation

Genes
  118503440: aladin [K14320]
  118511226: nucleoporin nup189-like [K14321]
  Gle1 (118503874): nucleoporin Gle1 [K18723]
  Dbp80 (118506774): DEAD-box helicase Dbp80 [K18655; EC 5.6.2.7]
  Rae1 (118507171): mRNA export factor [K14298]
  Nup98-96 (118502833): nuclear pore complex protein Nup98-Nup96 [K14297]
  Nup214 (118508998): nuclear pore complex protein Nup214 [K14317]
  mbo (118517523): nuclear pore complex protein Nup88 [K14318]
  Nup358 (118502351): E3 SUMO-protein ligase RanBP2 [K12172; EC 2.3.2.-]
  RanGAP (118509949): ran GTPase-activating protein [K14319]
  118503751: SUMO-conjugating enzyme UBC9-B [K10577]
  118503752: SUMO-conjugating enzyme UBC9-B-like [K10577]
  118509877: SUMO-conjugating enzyme UBC9-B-like [K10577]
  118505129: small ubiquitin-related modifier 2-like [K12160]
  118508483: small ubiquitin-related modifier 3-like isoform X1 [K12160]
  Nup160 (118517721): nuclear pore complex protein Nup160 homolog [K14303]
  Nup75 (118507164): nuclear pore complex protein Nup75 [K14304]
  Sec13 (118508291): protein SEC13 homolog [K14004]
  Nup107 (118505176): nuclear pore complex protein Nup107 [K14301]
  Nup133 (118507998): nuclear pore complex protein Nup133 [K14300]
  Nup44A (118509878): nucleoporin seh1 [K14299]
  Nup43 (118503982): nucleoporin Nup43 [K14305]
  Nup37 (118506156): nucleoporin Nup37 [K14302]
  Elys (118504979): uncharacterized protein LOC118504979 [K25129]
  Nup62 (118508565): nuclear pore glycoprotein p62 [K14306]
  Nup58 (118511708): nuclear pore complex protein Nup58 [K14307]
  Nup54 (118510530): probable nucleoporin Nup54 isoform X1 [K14308]
  Nup205 (118513766): nuclear pore complex protein Nup205 [K14310]
  Nup188 (118509342): nucleoporin NUP188 homolog [K14311]
  Nup154 (118513850): nuclear pore complex protein Nup154 [K14312]
  Nup93-2 (118508578): nuclear pore complex protein Nup93-1 [K14309]
  Nup35 (118512472): nucleoporin Nup35 [K14313]
  Ndc1 (118507474): nucleoporin Ndc1 isoform X1 [K14315]
  Gp210 (118509491): nuclear pore membrane glycoprotein 210 [K14314]
  Kr-h2 (118511042): Krueppel homolog 2 [K20724]
  Mgtor (118507635): nucleoprotein TPR isoform X1 [K09291]
  Nup50 (118511737): nucleoporin NSP1 [K14295]
  118506529: nuclear pore complex protein Nup153-like [K14296]
  118508972: nuclear pore complex protein Nup153-like [K14296]
  118502673: nuclear pore complex protein DDB_G0274915 [K18721]
  Pen (118513435): importin subunit alpha [K15043]
  Kap-alpha3 (118504858): importin subunit alpha-3 isoform X1 [K23583]
  Kap-alpha1 (118509436): importin subunit alpha-7 [K15042]
  Fs(2)Ket (118509061): importin subunit beta isoform X1 [K14293]
  Tnpo (118510344): transportin-1 [K18752]
  Tnpo-SR (118506225): transportin-3 isoform X1 [K15436]
  118514219: importin-4-like [K20221]
  Karybeta3 (118502650): importin-5 [K20222]
  msk (118510169): importin-7 [K20223]
  Ipo9 (118504233): importin-9 isoform X1 [K20224]
  Impbeta11 (118504502): importin-11 [K25201]
  cdm (118510632): importin-13 [K25202]
  118514264: deoxynucleotidyltransferase terminal-interacting protein 1 isoform X1 [K13151]
  Snup (118514266): snurportin-1 [K13151]
  emb (118509051): exportin-1 [K14290]
  Cse1 (118505331): exportin-2 [K18423]
  118506279: exportin-4-like [K25203]
  118517293: exportin-4-like [K25203]
  Ranbp21 (118504836): exportin-5 [K14289]
  ebo (118510456): exportin-6-A [K25204]
  Ranbp16 (118504286): ran-binding protein 16 [K18460]
  118508923: GTP-binding nuclear protein Ran [K07936]
  118517015: GTP-binding nuclear protein Ran [K07936]
  118504246: elongation factor 1-alpha-like [K03231]
  eEF1alpha1 (118512945): elongation factor 1-alpha [K03231]
  Phax (118513819): phosphorylated adapter RNA export protein isoform X1 [K14291]
  Cbp80 (118502508): nuclear cap-binding protein subunit 1 [K12882]
  Cbp20 (118517516): nuclear cap-binding protein subunit 2 [K12883]
  Nmd3 (118509415): 60S ribosomal export protein NMD3 [K07562]
  tsu (118509532): RNA-binding protein 8A [K12876]
  mago (118508153): protein mago nashi [K12877]
  118505419: eukaryotic initiation factor 4A-III [K13025; EC 5.6.2.7]
  Bin1 (118506838): histone deacetylase complex subunit SAP18 [K14324]
  RnpS1 (118510634): RNA-binding protein with serine-rich domain 1-A [K14325]
  Pnn (118502663): pinin [K13114]
  Ref1 (118511559): THO complex subunit 4 [K12881]
  Upf1 (118517557): LOW QUALITY PROTEIN: regulator of nonsense transcripts 1 homolog [K14326; EC 5.6.2.5, 5.6.2.3]
  Upf2 (118517361): regulator of nonsense transcripts 2 [K14327]
  118509242: regulator of nonsense transcripts 3B-like [K14328]
  118504574: nuclear RNA export factor 1-like [K14284]
  Nxt1 (118510914): NTF2-related export protein [K14285]
  Hel25E (118513335): ATP-dependent RNA helicase WM6 [K12812; EC 5.6.2.7]
  Srrm1 (118509406): serine/arginine repetitive matrix protein 1 [K13171]
  Pym (118513104): partner of Y14 and mago [K14294]
  Hpr1 (118506901): THO complex subunit 1 [K12878]
  tho2 (118510911): THO complex subunit 2 isoform X1 [K12879]
  thoc5 (118512372): THO complex subunit 5 homolog [K13174]
  thoc6 (118510557): THO complex subunit 6 [K13175]
  118502527: THO complex subunit 7 homolog [K13176]
  118516398: LOW QUALITY PROTEIN: THO complex subunit 7 homolog [K13176]
  tex (118502551): THO complex subunit 3 [K12880]
